L-threonine biosynthesis

Organism: Brassica oleracea var. oleracea
Source: Boleracea_oleraceaCyc enzyme list, placed on PMN pathways by enzyme name (computationally predicted pathway/genome database)

Steps:
1. L-homoserine + ATP => H+ + O-phospho-L-homoserine + ADP (EC 2.7.1.39; HOMOSERKIN-RXN)
   enzyme: homoserine kinase, encoded by Bo9g024410, Bo7g014700, Bo3g092290, Bo7g078370
2. O-phospho-L-homoserine + H2O => phosphate + L-threonine (EC 4.2.3.1; THRESYN-RXN)
   enzyme: threonine synthase, encoded by Bo9g027620, Bo6g119490, Bo2g079040, Bo3g175960, Bo1g014910

Genes (9): Bo9g024410, Bo7g014700, Bo3g092290, Bo7g078370, Bo9g027620, Bo6g119490, Bo2g079040, Bo3g175960, Bo1g014910

Identifier: HOMOSER-THRESYN-PWY
Pathway class: L-threonine Biosynthesis
Part of: superpathway of L-threonine biosynthesis; superpathway of L-isoleucine biosynthesis I; superpathway of L-lysine, L-threonine and L-methionine biosynthesis II
Linked pathways: L-threonine -> L-isoleucine biosynthesis I (from threonine); L-homoserine -> L-homoserine biosynthesis
Evidence in the reference record: experimental

Summary (from the reference record of this pathway):
General Background: The amino-acid L-aspartate is central to the synthesis of several other amino-acids (see superpathway of lysine, threonine and methionine biosynthesis II), amongst those is L-threonine. Although the pathway presented here starts from L-homoserine, the branch point in aspartate metabolism leading to threonine is O-phospho-L-homoserine. The conversion of L-homoserine into L-threonine involves two enzymes: homoserine kinase and threonine synthase. Both of these steps are catalyzed in the chloroplast.
